Valine, leucine and isoleucine biosynthesis in unclassified Ruminococcaceae (metagenomic species pangenome msp_1039)
Subsystem of Gut microbiome atlas model msp_1039, a genome-scale metabolic model of unclassified Ruminococcaceae (metagenomic species pangenome msp_1039). It holds 11 reactions.
The model file names no subsystems; reactions are grouped by the subsystem or pathway that their identifiers have in BiGG, VMH, KEGG or MetaCyc, so a group may be only a fragment of its pathway.

- H2O + Acetyl-CoA + 3-Methyl-2-oxobutanoate → CoA + H+ + 2-Isopropylmalate in the cytosol. 3-Carboxy-3-hydroxy-4-methylpentanoate 3-methyl-2-oxobutanoate-lyase (EC 2.3.3.13, 4.1.3.12), no gene assigned.
- 2-Isopropylmalate ⇌ H2O + 2-Isopropylmaleate in the cytosol. 2-Isopropylmalate hydro-lyase (EC 4.2.1.33), no gene assigned.
- 3-Isopropylmalate ⇌ H2O + 2-Isopropylmaleate in the cytosol. 3-Isopropylmalate hydro-lyase (EC 4.2.1.33), no gene assigned.
- NADPH + H+ + 2-Oxo-3-hydroxyisovalerate → NADP + 2,3-Dihydroxy-isovalerate in the cytosol. (R)-2,3-Dihydroxy-3-methylbutanoate:NADP+ oxidoreductase (EC 1.1.1.86), no gene assigned.
- H2O + Pyruvate + Acetyl-CoA → CoA + H+ + D-Citramalate in the cytosol. rxn05109 (EC 2.3.3.-, 2.3.1.182), no gene assigned.
- D-Citramalate ⇌ H2O + Citraconate in the cytosol. (R)-2-Methylmalate hydro-lyase (EC 4.2.1.35), no gene assigned.
- H2O + Citraconate ⇌ D-erythro-3-Methylmalate in the cytosol. rxn02751, no gene assigned.
- Pyruvate + H+ + 2-Oxobutyrate → CO2 + 2-Aceto-2-hydroxybutanoate in the cytosol. 2-aceto-2-hydroxybutanoate synthase (EC 4.1.3.18), no gene assigned.
- 2-Aceto-2-hydroxybutanoate ⇌ (R)-3-Hydroxy-3-methyl-2-oxopentanoate in the cytosol. (S)-2-Aceto-2-hydroxybutanoate:NADP+ oxidoreductase (isomerizing) (EC 1.1.1.86, 5.4.99.3), no gene assigned.
- NADPH + H+ + (R)-3-Hydroxy-3-methyl-2-oxopentanoate → NADP + 2,3-Dihydroxy-3-methylvalerate in the cytosol. (R)-2,3-Dihydroxy-3-methylpentanoate:NADP+ oxidoreductase (EC 1.1.1.86), no gene assigned.
- 2,3-Dihydroxy-3-methylvalerate → H2O + 3MOP in the cytosol. (R)-2,3-Dihydroxy-3-methylpentanoate hydro-lyase (EC 4.2.1.9), no gene assigned.